Oxidative phosphorylation - Brevundimonas sp. AJA228-03
KEGG pathway brea00190
Organism: Brevundimonas sp. AJA228-03 (Prokaryotes > Bacteria > Alphaproteobacteria > Brevundimonas)
Derived from the reference map by orthology, which does not show that the pathway is active here.
Class: Metabolism > Energy metabolism

## Reactions
  Succinate + Quinone => Fumarate + Hydroquinone. Quinone + Succinate <=> Hydroquinone + Fumarate (R02164, EC 1.3.5.1). Catalysed by succinate dehydrogenase flavoprotein subunit: HZ989_02765; succinate dehydrogenase iron-sulfur subunit: HZ989_02770; succinate dehydrogenase cytochrome b subunit: sdhC (HZ989_02755); succinate dehydrogenase membrane anchor subunit: sdhD (HZ989_02760).
  Ubiquinone + NADH + H+ => Ubiquinol + NAD+. Ubiquinone + NADH + H+ + 4 H+ <=> Ubiquinol + NAD+ + 4 H+ (R11945, EC 7.1.1.2). Catalysed by NADH-quinone oxidoreductase subunit A: HZ989_09835; NADH-quinone oxidoreductase subunit B: HZ989_09840; NADH-quinone oxidoreductase subunit C: HZ989_09845; NADH-quinone oxidoreductase subunit D: HZ989_09855; NADH-quinone oxidoreductase subunit E: nuoE (HZ989_09870); NADH-quinone oxidoreductase subunit F: nuoF (HZ989_09885); NADH-quinone oxidoreductase subunit G: HZ989_09900; NADH-quinone oxidoreductase subunit H: nuoH (HZ989_09905); NADH-quinone oxidoreductase subunit I: nuoI (HZ989_09915); NADH-quinone oxidoreductase subunit J: HZ989_09920; NADH-quinone oxidoreductase subunit K: nuoK (HZ989_09925); NADH-quinone oxidoreductase subunit L: nuoL (HZ989_09930); NADH-quinone oxidoreductase subunit M: HZ989_09935; NADH-quinone oxidoreductase subunit N: nuoN (HZ989_09940).

## Other genes on the map
  petA (HZ989_06235): ubiquinol-cytochrome c reductase iron-sulfur subunit [K00411; EC 7.1.1.8]
  HZ989_06240: cytochrome b N-terminal domain-containing protein [K00412]
  HZ989_06245: cytochrome c1 [K00413]
  HZ989_14990: protoheme IX farnesyltransferase [K02257; EC 2.5.1.141]
  HZ989_14975: cytochrome c oxidase subunit 3 [K02276; EC 7.1.1.9]
  ctaD (HZ989_14995): cytochrome c oxidase subunit I [K02274; EC 7.1.1.9]
  coxB (HZ989_15000): cytochrome c oxidase subunit II [K02275; EC 7.1.1.9]
  HZ989_14980: cytochrome c oxidase assembly protein [K02258]
  HZ989_09670: COX15/CtaA family protein [K02259; EC 1.17.99.9]
  ccoN (HZ989_05435): cytochrome-c oxidase, cbb3-type subunit I [K00404; EC 7.1.1.9]
  ccoO (HZ989_05440): cytochrome-c oxidase, cbb3-type subunit II [K00405]
  HZ989_05445: cbb3-type cytochrome c oxidase subunit 3 [K00407]
  ccoP (HZ989_05450): cytochrome-c oxidase, cbb3-type subunit III [K00406]
  HZ989_12460: cytochrome ubiquinol oxidase subunit I [K00425; EC 7.1.1.7]
  cydB (HZ989_12455): cytochrome d ubiquinol oxidase subunit II [K00426; EC 7.1.1.7]
  HZ989_01015: cytochrome c family protein [K08738]
  HZ989_04555: cytochrome c family protein [K08738]
  HZ989_02255: F0F1 ATP synthase subunit gamma [K02115]
  HZ989_02265: F0F1 ATP synthase subunit delta [K02113]
  HZ989_02240: ATP synthase F1 subunit epsilon [K02114]
  HZ989_12685: F0F1 ATP synthase subunit A [K02108]
  HZ989_12695: hypothetical protein [K02109]
  HZ989_12700: F0F1 ATP synthase subunit B [K02109]
  HZ989_12690: F0F1 ATP synthase subunit C [K02110]
  ppa (HZ989_04155): inorganic diphosphatase [K01507; EC 3.6.1.1]
  HZ989_10580: RNA degradosome polyphosphate kinase [K00937; EC 2.7.4.1]
  ppk2 (HZ989_13745): polyphosphate kinase 2 [K22468; EC 2.7.4.34]

## Modules complete in this genome
  Cytochrome c oxidase, cbb3-type (M00156)
  NADH:quinone oxidoreductase, prokaryotes (M00144)
  Succinate dehydrogenase, prokaryotes (M00149)
  Cytochrome bc1 complex respiratory unit (M00151)
  Cytochrome c oxidase, prokaryotes (M00155)
